# Kctd10
Organism: Rattus norvegicus (translated from human by orthology)
Identifier: A0A8I6GF35

Regulation collected from pathway and interaction resources:
- Cul3 activates Kctd10 [HINT, HuRI, InnateDB, IntAct, SIGNOR; PMID 28963344, 33961781, 34591642, 21145461, 32296183, 19782033]
- Sp1 (Transcription factor Sp1) activates Kctd10 [SPIKE; PMID 19154347]
- Tfap2a induces transcription of Kctd10 [ExTRI, HTRI, HTRIdb, DoRothEA confidence D; PMID 19115315, 19154347]
- A0A0G2JSI8 regulates transcription of Kctd10 [HTRIdb; PMID 20610535]
- Sp1 (Transcription factor Sp1) induces transcription of Kctd10 [ExTRI, GEREDB, HTRI, HTRIdb, DoRothEA confidence D; PMID 19154347]
- Binding partners, no direction known: Kctd10 [HINT, HuRI; PMID 28963344]; Kctd13 [HINT, HuRI, IntAct; PMID 19615732, 33961781, 32296183]; Tnfaip1 [HINT, HuRI, IntAct, Lit-BM-17; PMID 22810651, 33961781, 32296183, 26186194]